Fatty acid beta-oxidation in Streptomyces liliifuscus

Class: Lipid metabolism. Proteins placed by automatic annotation (unreviewed entries).

Member: 3-hydroxyacyl-CoA dehydrogenase (EC 1.1.1.35). Genes: JEQ17_12650 (A0A7T7I3F8), JEQ17_08880 (A0A7T7KV17)
  a (3S)-3-hydroxyacyl-CoA + NAD(+) = a 3-oxoacyl-CoA + NADH + H(+) [RHEA:22432]
